Organism: Corynebacterium hiratae. Proteins placed by automatic annotation (unreviewed entries).

Member: aconitate hydratase (EC 4.2.1.3); 2-methylisocitrate dehydratase (EC 4.2.1.99). Genes: acnA (FNY97_03975, A0A553G0Q2)
  citrate = D-threo-isocitrate [RHEA:10336]
  (2S,3R)-3-hydroxybutane-1,2,3-tricarboxylate = 2-methyl-cis-aconitate + H2O [RHEA:17941]
Member: methylisocitrate lyase (EC 4.1.3.30). Genes: prpB (FNY97_05310, A0A553G0B5)
  (2S,3R)-3-hydroxybutane-1,2,3-tricarboxylate = pyruvate + succinate [RHEA:16809]
Member: 2-methylisocitrate dehydratase (EC 4.2.1.99). Genes: leuC (FNY97_07560, A0A553FWB1)
  (2S,3R)-3-hydroxybutane-1,2,3-tricarboxylate = 2-methyl-cis-aconitate + H2O [RHEA:17941]

Pathway: propanoate degradation (organic acid metabolism) in Corynebacterium hiratae.
